# Nicotinate and nicotinamide metabolism - Caldivirga maquilingensis
KEGG pathway cma00760
Organism: Caldivirga maquilingensis (Prokaryotes > Archaea > Thermoproteota > Caldivirga)
The steps and any description are KEGG's general ones. This genome's genes are matched to them by orthology.
Class: Metabolism > Metabolism of cofactors and vitamins

NAD biosynthesis, aspartate => quinolinate => NAD (module M00115, partly present):
1. L-Aspartate => Iminoaspartate. L-Aspartate + Oxygen <=> Iminoaspartate + Hydrogen peroxide (R00481, EC 1.4.3.16). Catalysed by L-aspartate oxidase: Cmaq_1793.
2. Iminoaspartate => Quinolinate. Quinolinate + 2 H2O + Orthophosphate <=> Iminoaspartate + Glycerone phosphate (R04292, EC 2.5.1.72). Catalysed by quinolinate synthase: Cmaq_1792.
3. Quinolinate => Nicotinate D-ribonucleotide. Nicotinate D-ribonucleotide + Diphosphate + CO2 <=> Quinolinate + 5-Phospho-alpha-D-ribose 1-diphosphate (R03348, EC 2.4.2.19). Catalysed by nicotinate-nucleotide pyrophosphorylase (carboxylating): Cmaq_0224.
4. Nicotinate D-ribonucleotide <=> Deamino-NAD+. ATP + Nicotinate D-ribonucleotide <=> Diphosphate + Deamino-NAD+ (R03005, EC 2.7.7.1). Catalysed by nicotinamide-nucleotide adenylyltransferase: Cmaq_0276, Cmaq_1647.
5. Deamino-NAD+ => NAD+. ATP + Deamino-NAD+ + Ammonia <=> AMP + Diphosphate + NAD+ (R00189, EC 6.3.1.5). Catalysed by NAD+ synthase: Cmaq_1108.

Further reactions:
- Maleic acid <=> Fumarate (R01087, EC 5.2.1.1). Catalysed by maleate isomerase: Cmaq_1394.
- Nicotinate D-ribonucleotide <=> Nicotinate. Nicotinate D-ribonucleotide + Diphosphate + ADP + Orthophosphate <=> Nicotinate + 5-Phospho-alpha-D-ribose 1-diphosphate + ATP + H2O + H+ (R01724, EC 6.3.4.21). Catalysed by nicotinate phosphoribosyltransferase: Cmaq_0933.
- Nicotinate D-ribonucleotide => Nicotinate D-ribonucleoside. Nicotinate D-ribonucleotide + H2O <=> Nicotinate D-ribonucleoside + Orthophosphate (R03346, EC 3.1.3.5). Catalysed by 5'/3'-nucleotidase: Cmaq_0400.
- Nicotinamide D-ribonucleotide <=> NAD+. ATP + Nicotinamide D-ribonucleotide <=> Diphosphate + NAD+ (R00137, EC 2.7.7.1). Catalysed by nicotinamide-nucleotide adenylyltransferase: Cmaq_0276, Cmaq_1647.
- NAD+ => NADP+. ATP + NAD+ <=> ADP + NADP+ (R00104, EC 2.7.1.23). Catalysed by NAD+ kinase: Cmaq_0436, Cmaq_1331.
- NAD+ => Nicotinamide. NAD+ + Histone N6-acetyl-L-lysine + H2O <=> Nicotinamide + Histone-L-lysine + O-Acetyl-ADP-ribose + H+ (R10633, EC 2.3.1.286). Catalysed by NAD-dependent protein deacetylase/lipoamidase: Cmaq_0442.
- NAD+ => Nicotinamide. NAD+ + Protein N6-acetyl-L-lysine + H2O <=> Nicotinamide + Protein lysine + O-Acetyl-ADP-ribose + H+ (R10634, EC 2.3.1.286). Catalysed by NAD-dependent protein deacetylase/lipoamidase: Cmaq_0442.
- Nicotinamide D-ribonucleotide => Nicotinamide-beta-riboside. Nicotinamide D-ribonucleotide + H2O <=> Nicotinamide-beta-riboside + Orthophosphate (R02323, EC 3.1.3.5). Catalysed by 5'/3'-nucleotidase: Cmaq_0400.
